L-alanine biosynthesis III

Organism: Musa balbisiana
Source: MbalbisianaCyc enzyme list, placed on PMN pathways by enzyme name (computationally predicted pathway/genome database)

Identifier: PWY0-1021
Pathway class: L-alanine Biosynthesis
Evidence in the reference record: experimental

Summary (from the reference record of this pathway):
General background: The formation of alanine, one of the most abundant amino acids in plants can be synthesized in plants via two pathways; the formation of alanine from pyruvate (see L-alanine biosynthesis II) and the usage of L-cysteine as a substrate to produce L-alanine and elemental sulfur (this pathway). The enzyme catalyzing the latter, i.e. cysteine desulfurases are essential enzymes which have been found to be required in all living organisms for the synthesis of iron-sulfur (Fe-S) clusters (for review see [PMID 15951221]). Beside the formation of those Fe-S clusters the cysteine desulfurases are involved in a number of more unspecific functions through their sulfur transferase activity. Most notably is their involvement in the PWY-5354-ARA and superpathway of thiamine diphosphate biosynthesis I which constitute cofactors essential for numerous reactions in plants (e.g. [PMID 11578927] as well as their participation in photosynthetic processes About the pathway: Arabidopsis thaliana contains two cysteine desulfurases located in mitochondria and chloroplasts. The plastidic cysteine desulfurase, i.e. NFS2 (AT1G08490) has been investigated in some detail revealing the involvement of the enzyme in Fe-S cluster biosynthesis and/or Selenium metabolism [PMID 12033984] [PMID 12427997]. The mitochondrial form of cysteine desulfurase, i.e. NFS1 (AT5G65720) has been discussed as a proof for the existence of a conserved Fe/S-cluster biosynthesis in mitochondria which is probably linked to intracellular iron homeostasis [PMID 11158531]. Proteins involved in the sulfur (SUF) protein-mediated Fe-S cluster biogenesis such as AtSufE have been shown to induce both the mitochondrial and the plastidic form of cysteine desulfursase [PMID 16437155]. Silencing of the plastidic cysteine desulfurase did not influence the mitochondrial form corroborating the finding that mitochondria and chloroplasts have separate, crucial cysteine desulfurases and Fe-S cluster assembly mechanisms [PMID 17372218].

Reactions in order:
1. L-cysteine + an [L-cysteine desulfurase]-L-cysteine <=> L-alanine + an [L-cysteine desulfurase]-S-sulfanyl-L-cysteine (EC 2.8.1.7; RXN0-308)
   enzyme: L-cysteine:[protein cysteine] sulfurtransferase, encoded by ITC1587_BCHR10_G29684, ITC1587_BCHR10_G30337, ITC1587_BCHR9_G27926, ITC1587_BCHR3_G05407, ITC1587_BCHR11_G33805, ITC1587_BCHR4_G09506, ITC1587_BCHR1_G02024

Genes (7): ITC1587_BCHR10_G29684, ITC1587_BCHR10_G30337, ITC1587_BCHR9_G27926, ITC1587_BCHR3_G05407, ITC1587_BCHR11_G33805, ITC1587_BCHR4_G09506, ITC1587_BCHR1_G02024
